One subsystem of EMBL GEMs Acholeplasma palmae J233, a genome-scale metabolic model of Acholeplasma palmae J233: 43 reactions and 36 genes.
The model file names no subsystems; reactions are grouped by the subsystem or pathway that their identifiers have in BiGG, VMH, KEGG or MetaCyc, so a group may be only a fragment of its pathway.

1. Alcohol dehydrogenase (glycerol), EC 1.1.1.72
   D-Glyceraldehyde + H+ + NADH <=> Glycerol + NAD+  (cytosol)
   Genes: WP_026655183.1

2. Alcohol dehydrogenase (butanol), EC 1.1.1, 1.1.1.-
   NAD+ + Butanol <=> Butanal + H+ + NADH  (cytosol)
   Genes: WP_026655183.1

3. Butyraldehyde:ferredoxin oxidoreductase
   Butanal + H2O + Ferredoxin (oxidized form 4:2) <=> Butyrate (n-C4:0) + 3 H+ + Ferredoxin (reduced form 4:2)  (cytosol)

4. Altronate hydrolase, EC 4.2.1.7
   D-Altronate => 2-Dehydro-3-deoxy-D-gluconate + H2O  (cytosol)
   Genes: WP_026657414.1

5. 2-dehydro-3-deoxygluconokinase, EC 2.7.1.45
   2-Dehydro-3-deoxy-D-gluconate + ATP => 2-Dehydro-3-deoxy-D-gluconate 6-phosphate + ADP + H+  (cytosol)
   Genes: WP_026658121.1

6. N-acetyl-D-mannosamine kinase, EC 2.7.1.60
   N-Acetyl-D-mannosamine + ATP => N-Acetyl-D-mannosamine 6-phosphate + ADP + H+  (cytosol)
   Genes: WP_026654605.1

7. N-acetylmannosamine 6-phosphate epimerase, EC 5.1.3.9
   N-Acetyl-D-mannosamine 6-phosphate <=> N-Acetyl-D-glucosamine 6-phosphate  (cytosol)

8. N-acetylglucosamine-6-phosphate deacetylase, EC 3.5.1.25
   N-Acetyl-D-glucosamine 6-phosphate + H2O => Acetate + D-Glucosamine 6-phosphate  (cytosol)

9. Glucosamine-6-phosphate deaminase, EC 3.5.99.6
   D-Glucosamine 6-phosphate + H2O => D-Fructose 6-phosphate + Ammonium  (cytosol)
   Genes: WP_026657499.1

10. D-fructose 6-phosphate phosphatase
   D-Fructose 6-phosphate + H2O => D-Fructose + Phosphate  (cytosol)
   Genes: WP_026657030.1 or WP_026657157.1

11. Xylose isomerase, EC 5.3.1.5
   D-Glucose <=> D-Fructose  (cytosol)
   Genes: WP_045959980.1

12. Mannose-6-phosphate isomerase, EC 5.3.1.8
   D-Mannose 6-phosphate <=> D-Fructose 6-phosphate  (cytosol)
   Genes: WP_026656695.1 or WP_030003582.1

13. L-fucose isomerase, EC 5.3.1.3
   D Arabinose <=> D-Ribulose  (cytosol)
   Genes: WP_026658769.1

14. 3,5-cyclic-nucleotide phosphodiesterase
   H2O + Cyclic diguanosine monophosphate => H+ + 5-Phosphoguanylyl(3->5)guanosine  (cytosol)
   Genes: WP_026655766.1 or WP_026657581.1 or WP_026657589.1 or WP_030003569.1

15. Glycerol-3-phosphate dehydrogenase (NADP), EC 1.1.1.94
   Glycerol 3-phosphate + NADP+ <=> Dihydroxyacetone phosphate + H+ + NADPH  (cytosol)
   Genes: WP_026658841.1

16. Tagatose-bisphosphate aldolase, EC 4.1.2.40
   D-Tagatose 1,6-biphosphate <=> Dihydroxyacetone phosphate + Glyceraldehyde 3-phosphate  (cytosol)

17. Glycerol-3-phosphatase, EC 3.1.3.21
   Glycerol 3-phosphate + H2O => Glycerol + Phosphate  (cytosol)
   Genes: WP_026657030.1 or WP_026657157.1

18. Galactitol-1-phosphate dehydrogenase, EC 1.1.1.251, 1.1.1.
   Galactitol 1-phosphate + NAD+ <=> H+ + NADH + D-Tagatose 6-phosphate  (cytosol)

19. Phosphofructokinase, EC 2.7.1.56
   ATP + D-Tagatose 6-phosphate => ADP + H+ + D-Tagatose 1,6-biphosphate  (cytosol)
   Genes: WP_030003641.1 or WP_030003644.1

20. Glucuronate isomerase (D-glucuronate), EC 5.3.1.12
   D-Glucuronate <=> D-Fructuronate  (cytosol)
   Genes: WP_026657422.1

21. Mannonate oxidoreductase, EC 1.1.1.57
   D-Mannonate + NAD+ <=> D-Fructuronate + H+ + NADH  (cytosol)
   Genes: WP_026656751.1

22. Glucuronate isomerase (D-galacturonate), EC 5.3.1.12
   D-Galacturonate <=> D-Tagaturonate  (cytosol)
   Genes: WP_026657422.1

23. Tagaturonate reductase, EC 1.1.1.58
   D-Altronate + NAD+ <=> H+ + NADH + D-Tagaturonate  (cytosol)
   Genes: WP_026657406.1

24. 3-hydroxyadipyl-CoA dehydrogenase (NAD+), EC 1.1.1.35
   (3S)-3-Hydroxyadipyl-CoA + NAD+ <=> H+ + NADH + 3-Oxoadipyl-CoA  (cytosol)

25. Ketoinositol reductase
   Myo-Inositol + NADP+ <=> H+ + NADPH + 2-Inosose  (cytosol)
   Genes: WP_026660549.1

26. Lactaldehyde dehydrogenase, EC 1.2.1.22
   H2O + L-Lactaldehyde + NAD+ => 2 H+ + L-Lactate + NADH  (cytosol)

27. Lacaldehyde reductase (S-propane-1,2-diol forming), EC 1.1.1.77
   H+ + L-Lactaldehyde + NADH <=> (S)-Propane-1,2-diol + NAD+  (cytosol)
   Genes: WP_026657698.1

28. D-mannonate hydrolyase, EC 4.2.1.8
   D-Mannonate => 2-Dehydro-3-deoxy-D-gluconate + H2O  (cytosol)
   Genes: WP_026656743.1

29. 2-Oxobutanoate formate lyase, EC 2.3.1.54
   2-Oxobutanoate + CoA => Formate + Propanoyl-CoA  (cytosol)
   Genes: WP_030003848.1 and WP_030003849.1

30. Phosphate acetyltransferase, EC 2.3.1.8
   Phosphate + Propanoyl-CoA => CoA + Propanoyl phosphate  (cytosol)

31. Propionate kinase, EC 2.7.2.15
   ADP + Propanoyl phosphate <=> ATP + Propionate (n-C3:0)  (cytosol)
   Genes: WP_030003524.1

32. Acetate-CoA ligase (ADP-forming), EC 6.2.1.13
   ATP + CoA + Propionate (n-C3:0) => ADP + Phosphate + Propanoyl-CoA  (cytosol)

33. Phosphoglycolate phosphatase, EC 3.1.3.18
   2-Phosphoglycolate + H2O => Glycolate + Phosphate  (cytosol)
   Genes: WP_026659676.1

34. Phosphoglucomutase, EC 5.4.2.5
   D-Glucose 1-phosphate <=> D-Glucose 6-phosphate  (cytosol)
   Genes: WP_026657506.1 or WP_026660717.1

35. Phosphomannomutase, EC 5.4.2.8
   D-Mannose 1-phosphate <=> D-Mannose 6-phosphate  (cytosol)
   Genes: WP_026659101.1

36. Phosphopentomutase, EC 5.4.2, 5.4.2.2, 5.4.2.7
   Alpha-D-Ribose 1-phosphate <=> Alpha-D-Ribose 5-phosphate  (cytosol)
   Genes: WP_026659912.1

37. Phosphopentomutase 2 (deoxyribose), EC 5.4.2.7
   2-Deoxy-D-ribose 1-phosphate <=> 2-Deoxy-D-ribose 5-phosphate  (cytosol)
   Genes: WP_026659912.1

38. Deoxyribose-phosphate aldolase, EC 4.1.2.4
   2-Deoxy-D-ribose 5-phosphate => Acetaldehyde + Glyceraldehyde 3-phosphate  (cytosol)
   Genes: WP_026659781.1

39. Aldehyde dehydrogenase (acetaldehyde, NAD), EC 1.2.1.5
   Acetaldehyde + H2O + NAD+ => Acetate + 2 H+ + NADH  (cytosol)
   Genes: WP_026657698.1

40. Ribokinase, EC 2.7.1.15
   ATP + D-Ribose => ADP + H+ + Alpha-D-Ribose 5-phosphate  (cytosol)

41. UDPglucose 4-epimerase, EC 5.1.3.2
   UDPglucose <=> UDPgalactose  (cytosol)
   Genes: WP_030003583.1 or WP_030003603.1

42. Xylose isomerase, EC 5.3.1.5
   D-Xylose <=> D-Xylulose  (cytosol)
   Genes: WP_045959980.1

43. Xylulokinase, EC 2.7.1.17
   ATP + D-Xylulose => ADP + H+ + D-Xylulose 5-phosphate  (cytosol)
   Genes: WP_026658268.1

Subsystem: Alternate Carbon Metabolism